A KEGG organism pathway
Organism: Ictalurus furcatus (blue catfish) (Eukaryotes > Animals > Fishes > Siluriformes)
Projected from a reference pathway through KEGG orthologs, so not all of it need apply to this organism.

Genes
  tyro3 (128612382): tyrosine-protein kinase receptor TYRO3 isoform X1 [K05116; EC 2.7.10.1]
  phb1 (128601435): prohibitin 1 [K17080]
  128601313: hepatitis A virus cellular receptor 1-like isoform X1 [K20413]
  havcr1 (128622803): hepatitis A virus cellular receptor 1 [K20413]
  mxra8b (128619368): matrix remodeling-associated protein 8b [K24402]

This pathway is Virion - Flavivirus and Alphavirus - Ictalurus furcatus (blue catfish).
KEGG pathway ifu03264
Class: Genetic Information Processing > Information processing in viruses
